# Propanoate metabolism - Pseudomonas danubii JDS02PS016
KEGG pathway pdan00640
Organism: Pseudomonas danubii JDS02PS016
The steps and any description are KEGG's general ones. This genome's genes are matched to them by orthology.
Only part of this genome's gene assignments is listed here.
Class: Metabolism > Carbohydrate metabolism

Methylcitrate cycle (module M00982, complete in this genome)
(1) Oxaloacetate + Propanoyl-CoA <=> 2-Methylcitrate. 2-Methylcitrate + CoA <=> Propanoyl-CoA + Oxaloacetate + H2O (R00931, EC 2.3.3.5). Catalysed by 2-methylcitrate synthase: prpC (PFZ56_15095).
(2) 2-Methylcitrate => 2-Methyl-trans-aconitate. 2-Methylcitrate <=> 2-Methyl-trans-aconitate + H2O (R11263, EC 4.2.1.117). Catalysed by 2-methylcitrate dehydratase (2-methyl-trans-aconitate forming): acnD (PFZ56_15100).
(3) 2-Methyl-trans-aconitate <=> (Z)-But-2-ene-1,2,3-tricarboxylate (R11264, EC 5.3.3.-). Catalysed by 2-methylaconitate isomerase: prpF (PFZ56_15105).
(4) (Z)-But-2-ene-1,2,3-tricarboxylate <=> (2S,3R)-3-Hydroxybutane-1,2,3-tricarboxylate. (2S,3R)-3-Hydroxybutane-1,2,3-tricarboxylate <=> (Z)-But-2-ene-1,2,3-tricarboxylate + H2O (R04425, EC 4.2.1.99). Catalysed by aconitate hydratase 2 / 2-methylisocitrate dehydratase: acnB (PFZ56_18890).
(5) (2S,3R)-3-Hydroxybutane-1,2,3-tricarboxylate <=> Succinate. (2S,3R)-3-Hydroxybutane-1,2,3-tricarboxylate <=> Pyruvate + Succinate (R00409, EC 4.1.3.30). Catalysed by isocitrate/methylisocitrate lyase: aceA (PFZ56_24800); methylisocitrate lyase: prpB (PFZ56_15090).
(6) Succinate => Fumarate. Reaction R02164.
(7) Fumarate => (S)-Malate. Reaction R01082.
(8) (S)-Malate => Oxaloacetate. Reaction R00342 or R00361.

Further reactions
* Propenoyl-CoA <=> 3-Hydroxypropionyl-CoA. 3-Hydroxypropionyl-CoA <=> Propenoyl-CoA + H2O (R03045, EC 4.2.1.17). Catalysed by 3-hydroxyacyl-CoA dehydrogenase / enoyl-CoA hydratase / 3-hydroxybutyryl-CoA epimerase / enoyl-CoA isomerase: fadB (PFZ56_15555).
* Propanoyl phosphate <=> Propanoyl-CoA. Propanoyl-CoA + Orthophosphate <=> Propanoyl phosphate + CoA (R00921, EC 2.3.1.8). Catalysed by phosphate acetyltransferase: pta (PFZ56_10485).
* Enzyme N6-(dihydrolipoyl)lysine => Enzyme N6-(lipoyl)lysine. Enzyme N6-(dihydrolipoyl)lysine + NAD+ <=> Enzyme N6-(lipoyl)lysine + NADH + H+ (R07618, EC 1.8.1.4). Catalysed by dihydrolipoyl dehydrogenase: lpdA (PFZ56_07200), lpdA (PFZ56_14385), lpdA (PFZ56_18420).
* Acetyl-CoA => Malonyl-CoA. ATP + Acetyl-CoA + HCO3- <=> ADP + Orthophosphate + Malonyl-CoA (R00742, EC 6.4.1.2). Catalysed by acetyl-CoA carboxylase carboxyl transferase subunit beta: accD (PFZ56_15965).
* Succinate <=> Succinyl-CoA. ATP + Succinate + CoA <=> ADP + Orthophosphate + Succinyl-CoA (R00405, EC 6.2.1.5). Catalysed by succinyl-CoA synthetase alpha subunit: sucD (PFZ56_14395); succinyl-CoA synthetase beta subunit: sucC (PFZ56_14390).

Modules complete in this genome
* Methylcitrate cycle (M00982)
